Fructose and mannose metabolism in Intestinibacter bartlettii ERR1022395
Subsystem of AGORA2 Intestinibacter bartlettii ERR1022395, a genome-scale metabolic model of Intestinibacter bartlettii ERR1022395, version 2.01. It holds 6 reactions and 9 genes.
Reactions are grouped by the subsystem they have in other AGORA2 strains.

reaction | equation | compartment | EC | gene rule | PMID
FBA2: D-Fructose 1-Phosphate D-Glyceraldehyde-3-Phosphate-Lyase | D-Fructose 1-phosphate <-> Dihydroxyacetone phosphate + D-Glyceraldehyde | cytoplasm | 4.1.2.13 | ERR1022395.contigs.RAST.CDS.2356 or ERR1022395.contigs.RAST.CDS.198 | -
HEX7: Hexokinase (D-Fructose:ATP) | ATP + D-Fructose -> ADP + D-Fructose 6-phosphate + H+ | cytoplasm | 2.7.1.1, 2.7.1.4 | ERR1022395.contigs.RAST.CDS.1044 or ERR1022395.contigs.RAST.CDS.376 | -
M1PD: mannitol-1-phosphate 5-dehydrogenase | D-Mannitol 1-phosphate + NAD+ <-> D-Fructose 6-phosphate + H+ + NADH | cytoplasm | 1.1.1.17 | ERR1022395.contigs.RAST.CDS.2140 | -
MAN6PI: Mannose-6-Phosphate Isomerase | D-Mannose 6-phosphate <-> D-Fructose 6-phosphate | cytoplasm | 5.3.1.8 | ERR1022395.contigs.RAST.CDS.2030 | -
SBTPD: sorbitol-6-phosphate dehydrogenase | NAD+ + D-Sorbitol 6-phosphate <-> D-Fructose 6-phosphate + H+ + NADH | cytoplasm | 1.1.1.140 | ERR1022395.contigs.RAST.CDS.638 or ERR1022395.contigs.RAST.CDS.1178 | -
PMANM: Phosphomannomutase | D-Mannose 1-phosphate <-> D-Mannose 6-phosphate | cytoplasm | 5.4.2.8 | ERR1022395.contigs.RAST.CDS.2166 | -

Genes: ERR1022395.contigs.RAST.CDS.2356, ERR1022395.contigs.RAST.CDS.198, ERR1022395.contigs.RAST.CDS.1044, ERR1022395.contigs.RAST.CDS.376, ERR1022395.contigs.RAST.CDS.2140, ERR1022395.contigs.RAST.CDS.2030, ERR1022395.contigs.RAST.CDS.2166, ERR1022395.contigs.RAST.CDS.638, ERR1022395.contigs.RAST.CDS.1178